Organism: Zostera marina
Source: MapMan bin assignment (PLAZA 5.0)

Genes assigned to this bin (1):
- Zosma01g09320

MapMan bin: Coenzyme metabolism > chlorophyll metabolism > chlorophyll biosynthesis > magnesium-chelatase complex > component CHLI
Identifier: 7.13.1.1.3
Parent bin: Coenzyme metabolism > chlorophyll metabolism > chlorophyll biosynthesis > magnesium-chelatase complex
